Organism: Rathayibacter caricis DSM 15933. Proteins placed by automatic annotation (unreviewed entries).

Sub-pathway: L-isoleucine from 2-oxobutanoate
Step 1 of 4: acetolactate synthase (EC 2.2.1.6). Genes: C1I63_16625 (A0A2T4UXP0)
  2 pyruvate + H(+) = (2S)-2-acetolactate + CO2 [RHEA:25249]
Step 2 of 4: ketol-acid reductoisomerase (NADP(+)) (EC 1.1.1.86); ketol-acid reductoisomerase [NAD(P)(+)] (EC 1.1.1.383). Genes: ilvC (C1I63_16620, A0A2T4UXM9)
  (2R)-2,3-dihydroxy-3-methylbutanoate + NADP(+) = (2S)-2-acetolactate + NADPH + H(+) [RHEA:22068]
  (2R,3R)-2,3-dihydroxy-3-methylpentanoate + NADP(+) = (S)-2-ethyl-2-hydroxy-3-oxobutanoate + NADPH + H(+) [RHEA:13493]
Step 3 of 4: dihydroxy-acid dehydratase (EC 4.2.1.9). Genes: ilvD (C1I63_16635, A0A2T4UXN2)
  (2R,3R)-2,3-dihydroxy-3-methylpentanoate = (S)-3-methyl-2-oxopentanoate + H2O [RHEA:27694]
  (2R)-2,3-dihydroxy-3-methylbutanoate = 3-methyl-2-oxobutanoate + H2O [RHEA:24809]
Step 4 of 4: branched-chain-amino-acid transaminase (EC 2.6.1.42). Genes: C1I63_16575 (A0A2T4UXL9)
  L-leucine + 2-oxoglutarate = 4-methyl-2-oxopentanoate + L-glutamate [RHEA:18321]
  L-valine + 2-oxoglutarate = 3-methyl-2-oxobutanoate + L-glutamate [RHEA:24813]
  L-isoleucine + 2-oxoglutarate = (S)-3-methyl-2-oxopentanoate + L-glutamate [RHEA:24801]

Not placed at a step:
Other members. Genes: C1I63_11470 (A0A2T4UV56)

Pathway: L-isoleucine biosynthesis (amino-acid biosynthesis) in Rathayibacter caricis DSM 15933.
